Carbohydrate metabolism > starch metabolism > granule initiation > initiation factor (MRC/PII1)
Amborella trichopoda, MapMan bin assignment (PLAZA 5.0)

Identifier: 3.2.1.3
Parent bin: Carbohydrate metabolism > starch metabolism > granule initiation

Genes assigned to this bin (1):
- ATR0800G069
